Polymyxin Resistance (SMP0478552, PW500293)

Organism: Cetobacterium somerae ATCC BAA-474
Category: Metabolite Pathway / Metabolic
Propagated by homology from SMP0002065

Summary
UDP-glucuronic acid compound undergoes a NAD dependent reaction through a bifunctional polymyxin resistance protein to produce UDP-Beta-L-threo-pentapyranos-4-ulose. This compound then reacts with L-glutamic acid through a UDP-4-amino-4-deoxy-L-arabinose--oxoglutarate aminotransferase to produce an oxoglutaric acid and UDP-4-amino-4-deoxy-beta-L-arabinopyranose The latter compound interacts with a N10-formyl-tetrahydrofolate through a bifunctional polymyxin resistance protein ArnA, resulting in a tetrahydrofolate, a hydrogen ion and a UDP-4-deoxy-4-formamido-beta-L-arabinopyranose, which in turn reacts with a product of the methylerythritol phosphate and polysoprenoid biosynthesis pathway, di-trans,octa-cis-undecaprenyl phosphate to produce a 4-deoxy-4-formamido-alpha-L-arabinopyranosyl ditrans, octacis-undecaprenyl phosphate. The compound 4-deoxy-4-formamido-alpha-L-arabinopyranosyl ditrans, octacis-undecaprenyl phosphate hypothetically reacts with water and results in the release of a formic acid and 4-amino-4-deoxy-α-L-arabinopyranosyl ditrans,octacis-undecaprenyl phosphate which in turn reacts with a KDO2-lipid A through a 4-amino-4-deoxy-L-arabinose transferase resulting in the release of a di-trans,octa-cis-undecaprenyl phosphate and a L-Ara4N-modified KDO2-Lipid A

Reactions among these elements
1. 4-deoxy-4-formamido-α-L-arabinopyranosyl ditrans,octacis-undecaprenyl phosphate + Water => 4-Amino-4-deoxy-α-L-arabinopyranosyl di-trans,octa-cis-undecaprenyl phosphate + Formic acid

Proteins
Methionyl-tRNA formyltransferase; Aminotransferase

Genes in the diagram
fmt, HMPREF0202_02643, HMPREF0202_00145, HMPREF0202_00141

Compounds and other labels in the diagram
(KDO)2-lipid A; 10-Formyltetrahydrofolate; 4-Amino-4-deoxy-α-L-arabinopyranosyl di-trans,octa-cis-undecaprenyl phosphate; 4-deoxy-4-formamido-α-L-arabinopyranosyl ditrans,octacis-undecaprenyl phosphate; Carbon dioxide; di-trans,octa-cis-undecaprenyl diphosphate; di-trans,octa-cis-undecaprenyl phosphate; Formic acid; Hydrogen Ion; L-Ara4N-modified KDO2-Lipid A; L-Glutamic acid; NAD; NADH; Oxoglutaric acid; Protein; Tetrahydrofolate; UDP-4-amino-4-deoxy-β-L-arabinopyranose; UDP-4-deoxy-4-formamido-β-L-arabinopyranose; UDP-β-L-Threo-pentapyranos-4-ulose; Uridine diphosphate glucuronic acid; Water